Target: Tcf7
Organism: Rattus norvegicus (translated from human by orthology)
Identifier: A0A8I5ZLY3

Regulation collected from pathway and interaction resources:
- Ctnnb1 activates Tcf7 [CA1, Cui2007, HINT, IntAct, KEGG-MEDICUS, SIGNOR, SPIKE, Wang; PMID 9065401, 16442529, 19358846, 25678599, 15735151, 17143293]
- Nlk (Serine/threonine-protein kinase NLK) inhibits Tcf7 [ACSN, Wang; PMID 11274345, 14960582, 18855897, 20194509]
- Nlkl1 inhibits Tcf7 [ACSN, Wang; PMID 11274345, 14960582, 18855897, 20194509]
- Crebbp inhibits Tcf7 [CA1, Cui2007, Wang; PMID 9388250, 9774110]
- Signalling regulators without a cited paper, each inhibits Tcf7: A6JFJ9, Ctbp1, Glis2 [Wang]
- Signalling regulators without a cited paper, each activates Tcf7: A6KM34, Arhgap24, Edn1, Fzd1, Pth, Smad4, Tcf7l2 [Wang]
- Signalling regulators without a cited paper, each acts on Tcf7: Dyrk1b, Src [PhosphoPoint]
- Ctnnb1 induces transcription of Tcf7 [TFactS, TRRUST; PMID 10489374, 15473860, 17724465]
- Tcf7l2 induces transcription of Tcf7 [HOCOMOCO, JASPAR, Pavlidis2021, TFactS, DoRothEA confidence A; PMID 10489374, 15473860]
- Notch1 (Neurogenic locus notch homolog protein 1) induces transcription of Tcf7 [TFactS; PMID 15356142]
- Rbpj induces transcription of Tcf7 [ReMap, TFactS, DoRothEA confidence D; PMID 15356142]
- Runx1 regulates transcription of Tcf7 [HOCOMOCO, PAZAR, DoRothEA confidence C; PMID 20019798]
- Runx2 induces transcription of Tcf7 [Pavlidis2021; PMID 20890621]
- Transcription factors without a cited paper, each regulates transcription of Tcf7: Hnf4a [KEGG, PAZAR, DoRothEA confidence D]
- Binding partners, no direction known: A6J8I9 [KEGG]; Elk1 [CA1, Cui2007, Wang; PMID 1722028]; Hnf4g [KEGG]